LY6H
Organism: Sus scrofa

Receptors in cell-cell communication lists:
1. LOC100511343: listed by ConnectomeDB2025; inferred from the human pair; PMID 36178190